A KEGG organism pathway
Organism: Physeter macrocephalus (sperm whale) (Eukaryotes > Animals > Mammals > Artiodactyla)
The steps and any description are KEGG's general ones. This genome's genes are matched to them by orthology.

[Reaction sequence 1]
1. alpha-D-Glucose => alpha-D-Glucose 6-phosphate. ATP + alpha-D-Glucose <=> ADP + alpha-D-Glucose 6-phosphate (R01786, EC 2.7.1.1, 2.7.1.2). Catalysed by hexokinase: HK3 (102986420), 102983383, 114484525, HKDC1 (102983587), 102983293; glucokinase: GCK (102974757). Alternatively: alpha-D-Glucose + ADP <=> alpha-D-Glucose 6-phosphate + AMP (R09085, EC 2.7.1.147). Catalysed by ADP-dependent glucokinase: ADPGK (102996053).
2. alpha-D-Glucose 6-phosphate <=> D-Fructose 6-phosphate (R13199, EC 5.3.1.9). Catalysed by glucose-6-phosphate isomerase: GPI (102983432).
3. D-Fructose 6-phosphate => D-Fructose 1,6-bisphosphate. ATP + D-Fructose 6-phosphate <=> ADP + D-Fructose 1,6-bisphosphate (R00756, EC 2.7.1.11). Catalysed by 6-phosphofructokinase 1: PFKM (102982394), PFKL (102975836), PFKP (102984681).
4. D-Fructose 1,6-bisphosphate <=> Glycerone phosphate + D-Glyceraldehyde 3-phosphate (R01068, EC 4.1.2.13). Catalysed by fructose-bisphosphate aldolase, class I: ALDOA (102986347), ALDOB (102994694), ALDOC (102984155).
5. Glycerone phosphate <=> D-Glyceraldehyde 3-phosphate. D-Glyceraldehyde 3-phosphate <=> Glycerone phosphate (R01015, EC 5.3.1.1). Catalysed by triosephosphate isomerase (TIM): TPI1 (102983731).
6. D-Glyceraldehyde 3-phosphate <=> 3-Phospho-D-glyceroyl phosphate. D-Glyceraldehyde 3-phosphate + Orthophosphate + NAD+ <=> 3-Phospho-D-glyceroyl phosphate + NADH + H+ (R01061, EC 1.2.1.12). Catalysed by glyceraldehyde 3-phosphate dehydrogenase (phosphorylating): GAPDH (102995243), 102977642; glyceraldehyde-3-phosphate dehydrogenase (phosphorylating), spermatogenic: GAPDHS (102996826).
7. 3-Phospho-D-glyceroyl phosphate <=> 3-Phospho-D-glycerate. ATP + 3-Phospho-D-glycerate <=> ADP + 3-Phospho-D-glyceroyl phosphate (R01512, EC 2.7.2.3). Catalysed by phosphoglycerate kinase: PGK1 (102988198), 102975465.
8. 3-Phospho-D-glycerate <=> 2-Phospho-D-glycerate. 2-Phospho-D-glycerate <=> 3-Phospho-D-glycerate (R01518, EC 5.4.2.11). Catalysed by 2,3-bisphosphoglycerate-dependent phosphoglycerate mutase: 102980431, 114484604, 102981734, 114484516, PGAM2 (102992216); bisphosphoglycerate/phosphoglycerate mutase: BPGM (102985972).
9. 2-Phospho-D-glycerate <=> Phosphoenolpyruvate. 2-Phospho-D-glycerate <=> Phosphoenolpyruvate + H2O (R00658, EC 4.2.1.11). Catalysed by enolase 1/2/3: ENO1 (102981575), ENO3 (102980830), ENO2 (102984562); enolase 4: ENO4 (102994978).
10. Phosphoenolpyruvate => Pyruvate. ATP + Pyruvate <=> ADP + Phosphoenolpyruvate (R00200, EC 2.7.1.40). Catalysed by pyruvate kinase: PKM (102983574); pyruvate kinase isozymes R/L: PKLR (102982777).

[Reaction sequence 2]
1. Oxaloacetate => Phosphoenolpyruvate. GTP + Oxaloacetate <=> GDP + Phosphoenolpyruvate + CO2 (R00431, EC 4.1.1.32). Catalysed by phosphoenolpyruvate carboxykinase (GTP): PCK2 (102997033), PCK1 (102990592). Alternatively: ITP + Oxaloacetate <=> IDP + Phosphoenolpyruvate + CO2 (R00726, EC 4.1.1.32). Catalysed by phosphoenolpyruvate carboxykinase (GTP): PCK2, PCK1.
2. Phosphoenolpyruvate <=> 2-Phospho-D-glycerate. Reaction R00658 (ENO1, ENO3, ENO2, ENO4), as in step 9 of reaction sequence 1.
3. 2-Phospho-D-glycerate <=> 3-Phospho-D-glycerate. Reaction R01518 (102980431, 114484604, 102981734, 114484516, PGAM2, BPGM), as in step 8 of reaction sequence 1.
4. 3-Phospho-D-glycerate <=> 3-Phospho-D-glyceroyl phosphate. Reaction R01512 (PGK1, 102975465), as in step 7 of reaction sequence 1.
5. 3-Phospho-D-glyceroyl phosphate <=> D-Glyceraldehyde 3-phosphate. Reaction R01061 (GAPDH, 102977642, GAPDHS), as in step 6 of reaction sequence 1.
6. D-Glyceraldehyde 3-phosphate <=> Glycerone phosphate. Reaction R01015 (TPI1), as in step 5 of reaction sequence 1.
7. Glycerone phosphate + D-Glyceraldehyde 3-phosphate <=> D-Fructose 1,6-bisphosphate. Reaction R01068 (ALDOA, ALDOB, ALDOC), as in step 4 of reaction sequence 1.
8. D-Fructose 1,6-bisphosphate => D-Fructose 6-phosphate. D-Fructose 1,6-bisphosphate + H2O <=> D-Fructose 6-phosphate + Orthophosphate (R00762, EC 3.1.3.11). Catalysed by fructose-1,6-bisphosphatase I: FBP2 (102996416), FBP1 (102996701).

[Reaction sequence 3]
1. Pyruvate + Thiamin diphosphate => 2-(alpha-Hydroxyethyl)thiamine diphosphate. Pyruvate + Thiamin diphosphate <=> 2-(alpha-Hydroxyethyl)thiamine diphosphate + CO2 (R00014, EC 1.2.4.1). Catalysed by pyruvate dehydrogenase E1 component subunit alpha: PDHA1 (102988053), PDHA2 (102986441); pyruvate dehydrogenase E1 component subunit beta: PDHB (102988097).
2. 2-(alpha-Hydroxyethyl)thiamine diphosphate + Enzyme N6-(lipoyl)lysine <=> [Dihydrolipoyllysine-residue acetyltransferase] S-acetyldihydrolipoyllysine + Thiamin diphosphate (R03270, EC 1.2.4.1). Catalysed by pyruvate dehydrogenase E1 component subunit alpha: PDHA1, PDHA2; pyruvate dehydrogenase E1 component subunit beta: PDHB.
3. [Dihydrolipoyllysine-residue acetyltransferase] S-acetyldihydrolipoyllysine <=> Acetyl-CoA + Enzyme N6-(dihydrolipoyl)lysine. Acetyl-CoA + Enzyme N6-(dihydrolipoyl)lysine <=> CoA + [Dihydrolipoyllysine-residue acetyltransferase] S-acetyldihydrolipoyllysine (R02569, EC 2.3.1.12). Catalysed by pyruvate dehydrogenase E2 component (dihydrolipoyllysine-residue acetyltransferase): DLAT (102996558).
* Alternative to steps 1-3: Pyruvate => Acetyl-CoA. Pyruvate + CoA + NAD+ <=> Acetyl-CoA + CO2 + NADH + H+ (R00209, EC 1.2.1.104). Catalysed by pyruvate dehydrogenase E1 component subunit alpha: PDHA1, PDHA2; pyruvate dehydrogenase E1 component subunit beta: PDHB; dihydrolipoyl dehydrogenase: DLD (102996392); pyruvate dehydrogenase E2 component (dihydrolipoyllysine-residue acetyltransferase): DLAT.
4. Enzyme N6-(dihydrolipoyl)lysine <=> Enzyme N6-(lipoyl)lysine. Enzyme N6-(dihydrolipoyl)lysine + NAD+ <=> Enzyme N6-(lipoyl)lysine + NADH + H+ (R07618, EC 1.8.1.4). Catalysed by dihydrolipoyl dehydrogenase: DLD.

[Further reactions]
* alpha-D-Glucose <=> beta-D-Glucose (R01602, EC 5.1.3.3). Catalysed by aldose 1-epimerase: GALM (102977377).
* beta-D-Glucose => beta-D-Glucose 6-phosphate. ATP + beta-D-Glucose <=> ADP + beta-D-Glucose 6-phosphate (R01600, EC 2.7.1.1, 2.7.1.2). Catalysed by hexokinase: HK3, 102983383, 114484525, HKDC1, 102983293; glucokinase: GCK.
* beta-D-Glucose <=> beta-D-Glucose 6-phosphate. beta-D-Glucose + ADP <=> beta-D-Glucose 6-phosphate + AMP (R09086, EC 2.7.1.147). Catalysed by ADP-dependent glucokinase: ADPGK.
* alpha-D-Glucose 6-phosphate => alpha-D-Glucose. alpha-D-Glucose 6-phosphate + H2O <=> alpha-D-Glucose + Orthophosphate (R01788, EC 3.1.3.9). Catalysed by glucose-6-phosphatase: G6PC2 (102996909), G6PC3 (102976416), G6PC1 (102990138).
* alpha-D-Glucose 6-phosphate <=> beta-D-Glucose 6-phosphate (R02739, EC 5.3.1.9). Catalysed by glucose-6-phosphate isomerase: GPI.
* alpha-D-Glucose 6-phosphate <=> beta-D-Fructose 6-phosphate (R02740, EC 5.3.1.9). Catalysed by glucose-6-phosphate isomerase: GPI.
* 3-Phospho-D-glyceroyl phosphate <=> 2,3-Bisphospho-D-glycerate (R01662, EC 5.4.2.4). Catalysed by bisphosphoglycerate/phosphoglycerate mutase: BPGM.
* 2,3-Bisphospho-D-glycerate <=> 3-Phospho-D-glycerate. 2,3-Bisphospho-D-glycerate + Protein histidine <=> 3-Phospho-D-glycerate + Protein N(tau)-phospho-L-histidine (R01516, EC 5.4.2.11). Catalysed by bisphosphoglycerate/phosphoglycerate mutase: BPGM.
* 2,3-Bisphospho-D-glycerate => 2-Phospho-D-glycerate. 2,3-Bisphospho-D-glycerate + H2O <=> 2-Phospho-D-glycerate + Orthophosphate (R09532, EC 3.1.3.80). Catalysed by multiple inositol-polyphosphate phosphatase / 2,3-bisphosphoglycerate 3-phosphatase: MINPP1 (102981370).
* Acetate => Acetyl-CoA. ATP + Acetate + CoA <=> AMP + Diphosphate + Acetyl-CoA (R00235, EC 6.2.1.1). Catalysed by acetyl-CoA synthetase: ACSS2 (102974990), 102980142.
* Acetaldehyde <=> Acetate. Acetaldehyde + NAD+ + H2O <=> Acetate + NADH + H+ (R00710, EC 1.2.1.3). Catalysed by aldehyde dehydrogenase (NAD+): ALDH2 (102976726), ALDH1B1 (102989672), ALDH3A2 (102988318); aldehyde dehydrogenase family 9 member A1: ALDH9A1 (102978670); aldehyde dehydrogenase family 7 member A1: ALDH7A1 (102990841).
* Acetaldehyde <=> Acetate. Acetaldehyde + NADP+ + H2O <=> Acetate + NADPH + H+ (R00711, EC 1.2.1.5). Catalysed by aldehyde dehydrogenase (NAD(P)+): ALDH3B1 (102995351), ALDH3A1 (102989528).
* (S)-Lactate <=> Pyruvate. (S)-Lactate + NAD+ <=> Pyruvate + NADH + H+ (R00703, EC 1.1.1.27). Catalysed by L-lactate dehydrogenase: 102988802, LDHA (102975715), LDHB (102974077), 102976495.
* Ethanol <=> Acetaldehyde. Ethanol + NADP+ <=> Acetaldehyde + NADPH + H+ (R00746, EC 1.1.1.2). Catalysed by alcohol dehydrogenase (NADP+): AKR1A1 (102977999), 102977687.
* Ethanol <=> Acetaldehyde. Ethanol + NAD+ <=> Acetaldehyde + NADH + H+ (R00754, EC 1.1.1.1). Catalysed by S-(hydroxymethyl)glutathione dehydrogenase / alcohol dehydrogenase: ADH5 (102977780); alcohol dehydrogenase 1/7: ADH7 (102986777), 102987348; alcohol dehydrogenase 4: 102992927.
* D-Glucose 1-phosphate <=> alpha-D-Glucose 6-phosphate (R00959, EC 5.4.2.2). Catalysed by phosphoglucomutase: PGM1 (102991571); phosphoglucomutase / phosphopentomutase: PGM2 (102976351).

[Compounds on the reference map, across all species]
Pyruvate; Acetyl-CoA; D-Glucose; Acetate; Oxaloacetate; Thiamin diphosphate; Phosphoenolpyruvate; Acetaldehyde; D-Fructose 6-phosphate; D-Glucose 1-phosphate; Glycerone phosphate; D-Glyceraldehyde 3-phosphate; (S)-Lactate; 3-Phospho-D-glycerate; beta-D-Glucose; 3-Phospho-D-glyceroyl phosphate; alpha-D-Glucose; D-Fructose 1,6-bisphosphate; Ethanol; 2-Phospho-D-glycerate; alpha-D-Glucose 6-phosphate; 2,3-Bisphospho-D-glycerate; beta-D-Glucose 6-phosphate; Salicin; 2-(alpha-Hydroxyethyl)thiamine diphosphate; Arbutin; Arbutin 6-phosphate; Salicin 6-phosphate; Enzyme N6-(lipoyl)lysine; Enzyme N6-(dihydrolipoyl)lysine; [Dihydrolipoyllysine-residue acetyltransferase] S-acetyldihydrolipoyllysine

The pathway described above: Glycolysis / Gluconeogenesis - Physeter macrocephalus (sperm whale)
KEGG pathway pcad00010
Class: Metabolism > Carbohydrate metabolism

Glycolysis is the process of converting glucose into pyruvate and generating small amounts of ATP (energy) and NADH (reducing power). It is a central pathway that produces important precursor metabolites: six-carbon compounds of glucose-6P and fructose-6P and three-carbon compounds of glycerone-P, glyceraldehyde-3P, glycerate-3P, phosphoenolpyruvate, and pyruvate. Acetyl-CoA, another important precursor metabolite, is produced by oxidative decarboxylation of pyruvate. When the enzyme genes of this pathway are examined in completely sequenced genomes, the reaction steps of three-carbon compounds from glycerone-P to pyruvate form a conserved core module, which is found in almost all organisms and which sometimes contains operon structures in bacterial genomes. Gluconeogenesis is a synthesis pathway of glucose from noncarbohydrate precursors. It is essentially a reversal of glycolysis with minor variations of alternative paths.

[Modules complete in this genome]
* Glycolysis, core module involving three-carbon compounds (M00002)
* Gluconeogenesis, oxaloacetate => fructose-6P (M00003)
* Glycolysis (Embden-Meyerhof pathway), glucose => pyruvate (M00001)
* Pyruvate oxidation, pyruvate => acetyl-CoA (M00307)

[Related pathways]
* Citrate cycle (TCA cycle); Pentose phosphate pathway; Starch and sucrose metabolism; Pyruvate metabolism; Propanoate metabolism
